MapMan bin: Cytoskeleton organisation > microfilament network > actin polymerisation > villin actin-crosslinking factor
Species: Oryza alta
Database: MapMan bin assignment (PLAZA 5.0)
Identifier: 20.2.2.5
Parent bin: Cytoskeleton organisation > microfilament network > actin polymerisation

Genes assigned to this bin (13):
GWHGAZTO024105, GWHGAZTO031289, GWHGAZTO032797, GWHGAZTO039930, GWHGAZTO039931, GWHGAZTO047341, GWHGAZTO074271, GWHGAZTO080988, GWHGAZTO080989, GWHGAZTO081827, GWHGAZTO081828, GWHGAZTO088706, GWHGAZTO094017
